A KEGG organism pathway
Organism: Campylobacter jejuni subsp. jejuni NCTC 11168 = ATCC 700819 (Prokaryotes > Bacteria > Campylobacterota > Campylobacter)
Genes are placed on KEGG's reference pathway by orthology. The organism may not use every step.

## Reaction sequence 1
1. Malonyl-[acyl-carrier protein] => Malonyl-[acp] methyl ester. S-Adenosyl-L-methionine + Malonyl-[acyl-carrier protein] <=> S-Adenosyl-L-homocysteine + Malonyl-[acp] methyl ester (R09543, EC 2.1.1.197). Catalysed by malonyl-CoA O-methyltransferase: bioC (Cj0304c).
2. Malonyl-[acp] methyl ester => 3-Ketoglutaryl-[acp] methyl ester. Malonyl-[acp] methyl ester + Malonyl-[acyl-carrier protein] <=> 3-Ketoglutaryl-[acp] methyl ester + CO2 + Acyl-carrier protein (R10115, EC 2.3.1.179). Catalysed by 3-oxoacyl-[acyl-carrier-protein] synthase II: fabF (Cj0442).
3. 3-Ketoglutaryl-[acp] methyl ester => 3-Hydroxyglutaryl-[acp] methyl ester. 3-Ketoglutaryl-[acp] methyl ester + NADPH + H+ <=> 3-Hydroxyglutaryl-[acp] methyl ester + NADP+ (R10116, EC 1.1.1.100). Catalysed by 3-oxoacyl-[acyl-carrier protein] reductase: fabG (Cj0435).
4. 3-Hydroxyglutaryl-[acp] methyl ester => Enoylglutaryl-[acp] methyl ester. 3-Hydroxyglutaryl-[acp] methyl ester <=> Enoylglutaryl-[acp] methyl ester + H2O (R10117, EC 4.2.1.59). Catalysed by 3-hydroxyacyl-[acyl-carrier-protein] dehydratase: fabZ (Cj0273).
5. Enoylglutaryl-[acp] methyl ester => Glutaryl-[acp] methyl ester. Enoylglutaryl-[acp] methyl ester + NADPH + H+ <=> Glutaryl-[acp] methyl ester + NADP+ (R10118, EC 1.3.1.10). Catalysed by enoyl-[acyl-carrier protein] reductase I: fabI (Cj1400c).
6. Glutaryl-[acp] methyl ester => 3-Ketopimeloyl-[acp] methyl ester. Glutaryl-[acp] methyl ester + Malonyl-[acyl-carrier protein] <=> 3-Ketopimeloyl-[acp] methyl ester + CO2 + Acyl-carrier protein (R10119, EC 2.3.1.179). Catalysed by 3-oxoacyl-[acyl-carrier-protein] synthase II: fabF.
7. 3-Ketopimeloyl-[acp] methyl ester => 3-Hydroxypimeloyl-[acp] methyl ester. 3-Ketopimeloyl-[acp] methyl ester + NADPH + H+ <=> 3-Hydroxypimeloyl-[acp] methyl ester + NADP+ (R10120, EC 1.1.1.100). Catalysed by 3-oxoacyl-[acyl-carrier protein] reductase: fabG.
8. 3-Hydroxypimeloyl-[acp] methyl ester => Enoylpimeloyl-[acp] methyl ester. 3-Hydroxypimeloyl-[acp] methyl ester <=> Enoylpimeloyl-[acp] methyl ester + H2O (R10121, EC 4.2.1.59). Catalysed by 3-hydroxyacyl-[acyl-carrier-protein] dehydratase: fabZ.
9. Enoylpimeloyl-[acp] methyl ester => Pimeloyl-[acyl-carrier protein] methyl ester. Enoylpimeloyl-[acp] methyl ester + NADPH + H+ <=> Pimeloyl-[acyl-carrier protein] methyl ester + NADP+ (R10122, EC 1.3.1.10). Catalysed by enoyl-[acyl-carrier protein] reductase I: fabI.
10. Pimeloyl-[acyl-carrier protein] methyl ester => Pimeloyl-[acyl-carrier protein]. Pimeloyl-[acyl-carrier protein] methyl ester + H2O <=> Pimeloyl-[acyl-carrier protein] + Methanol (R09725, EC 3.1.1.85). Catalysed by pimeloyl-[acyl-carrier protein] methyl ester esterase: Cj0305c.

## Reaction sequence 2
1. Pimeloyl-[acyl-carrier protein] => 8-Amino-7-oxononanoate. Pimeloyl-[acyl-carrier protein] + L-Alanine <=> 8-Amino-7-oxononanoate + Acyl-carrier protein + CO2 (R10124, EC 2.3.1.47). Catalysed by 8-amino-7-oxononanoate synthase: bioF (Cj0306c).
2. New starting compound: Pimeloyl-CoA => 8-Amino-7-oxononanoate. Pimeloyl-CoA + L-Alanine <=> 8-Amino-7-oxononanoate + CoA + CO2 (R03210, EC 2.3.1.47). Catalysed by 8-amino-7-oxononanoate synthase: bioF.
3. 8-Amino-7-oxononanoate => 7,8-Diaminononanoate. S-Adenosyl-L-methionine + 8-Amino-7-oxononanoate <=> S-Adenosyl-4-methylthio-2-oxobutanoate + 7,8-Diaminononanoate (R03231, EC 2.6.1.62). Catalysed by adenosylmethionine---8-amino-7-oxononanoate aminotransferase: bioA (Cj0307).
4. 7,8-Diaminononanoate => Dethiobiotin. ATP + 7,8-Diaminononanoate + CO2 <=> ADP + Orthophosphate + Dethiobiotin (R03182, EC 6.3.3.3). Catalysed by dethiobiotin synthetase: bioD (Cj0308c).
5. Dethiobiotin => Biotin. Dethiobiotin + Sulfur donor + 2 S-Adenosyl-L-methionine + 2 e- + 2 H+ <=> Biotin + 2 L-Methionine + 2 5'-Deoxyadenosine (R01078, EC 2.8.1.6). Catalysed by biotin synthase: bioB (Cj1685c).

## Further reactions
- 8-Amino-7-(carboxyamino)nonanoate => Dethiobiotin. 8-Amino-7-(carboxyamino)nonanoate + ATP <=> Dethiobiotin + ADP + Orthophosphate (R12934, EC 6.3.3.3). Catalysed by dethiobiotin synthetase: bioD.
- Biotin => Biotinyl-5'-AMP. ATP + Biotin <=> Diphosphate + Biotinyl-5'-AMP (R01074, EC 6.3.4.15). Catalysed by BirA family transcriptional regulator, biotin operon repressor / biotin---[acetyl-CoA-carboxylase] ligase: birA (Cj0099).
- Biotinyl-5'-AMP => Holo-[carboxylase]. Biotinyl-5'-AMP + Apo-[carboxylase] <=> AMP + Holo-[carboxylase] (R05145, EC 6.3.4.15). Catalysed by BirA family transcriptional regulator, biotin operon repressor / biotin---[acetyl-CoA-carboxylase] ligase: birA.

## Compounds on the reference map, across all species
L-Lysine; Urea; Biotin; 7,8-Diaminononanoate; Pimeloyl-CoA; 8-Amino-7-oxononanoate; Malonyl-[acyl-carrier protein]; Biotinyl-CoA; Dethiobiotin; Pimelate; Biocytin; Biotinyl-5'-AMP; Holo-[carboxylase]; Malonyl-[acp] methyl ester; Pimeloyl-[acyl-carrier protein]; Pimeloyl-[acyl-carrier protein] methyl ester; 3-Ketoglutaryl-[acp] methyl ester; 3-Hydroxyglutaryl-[acp] methyl ester; Enoylglutaryl-[acp] methyl ester; Glutaryl-[acp] methyl ester; 3-Ketopimeloyl-[acp] methyl ester; 3-Hydroxypimeloyl-[acp] methyl ester; Enoylpimeloyl-[acp] methyl ester; Bisnorbiotin; Tetranorbiotin; Biotin sulfoxide; Biotin sulfone; Long-chain acyl-[acyl-carrier protein]; 8-Amino-7-(carboxyamino)nonanoate

This pathway is Biotin metabolism - Campylobacter jejuni subsp. jejuni NCTC 11168 = ATCC 700819.
KEGG pathway cje00780
Class: Metabolism > Metabolism of cofactors and vitamins

Biotin (vitamin H or vitamin B7) is the essential cofactor of biotin-dependent carboxylases, such as pyruvate carboxylase and acetyl-CoA carboxylase. Mammals cannot synthesize biotin, while in bacteria, fungi, and plants it is synthesized from pimelate thioester through different pathways. In E. coli and many organisms, pimelate thioester is derived from malonyl-ACP. The pathway starts with the methylation to malonyl-ACP methyl ester, followed by the fatty acid chain elongation cycle to form pimeloyl-ACP methyl ester, which is then demethylated to form pimeloyl-ACP. Pimeloyl-ACP is converted to biotin through the final four steps in the biotin bicyclic ring assembly, which are conserved among biotin-producing organisms. In B. subtilis, biotin is derived from pimeloyl-ACP formed by oxidative cleavage of long-chain acyl-ACPs. Some bacteria synthesize biotin from pimeloyl-CoA derived from pimelate. Biotin is covalently attached to biotin-dependent carboxylase by biotin protein ligase, also known as holocarboxylase synthase in mammals, to form an active holocarboxylase. After degradation of the biotinylated carboxylase into biocytin, it is further degraded by biotinidase to release free biotin, which is recycled in holocarboxylase synthesis. Biotin is catabolized by beta-oxidation of the valeric acid side chain or oxidation of sulfur in the heterocyclic ring.

## Modules complete in this genome
- Biotin biosynthesis, pimeloyl-ACP/CoA => biotin (M00123)
- Pimeloyl-ACP biosynthesis, BioC-BioH pathway, malonyl-ACP => pimeloyl-ACP (M00572)

## Related pathways
- Fatty acid biosynthesis
